Pathway: Folate biosynthesis - Mycobacterium marseillense
KEGG pathway mmal00790
Organism: Mycobacterium marseillense (Prokaryotes > Bacteria > Actinomycetota > Mycobacterium)
The steps and any description are KEGG's general ones. This genome's genes are matched to them by orthology.
Class: Metabolism > Metabolism of cofactors and vitamins

Tetrahydrofolate biosynthesis, GTP => THF (module M00126, partly present):
1) GTP => Formamidopyrimidine nucleoside triphosphate. GTP + H2O <=> Formamidopyrimidine nucleoside triphosphate (R00428, EC 3.5.4.16). Catalysed by GTP cyclohydrolase IA: folE (CKJ54_02200).
2) Formamidopyrimidine nucleoside triphosphate => 2,5-Diaminopyrimidine nucleoside triphosphate. Formamidopyrimidine nucleoside triphosphate + H2O <=> 2,5-Diaminopyrimidine nucleoside triphosphate + Formate (R05046, EC 3.5.4.16). Catalysed by GTP cyclohydrolase IA: folE.
3) 2,5-Diaminopyrimidine nucleoside triphosphate <=> 2,5-Diamino-6-(5'-triphosphoryl-3',4'-trihydroxy-2'-oxopentyl)-amino-4-oxopyrimidine (R05048, EC 3.5.4.16). Catalysed by GTP cyclohydrolase IA: folE.
4) 2,5-Diamino-6-(5'-triphosphoryl-3',4'-trihydroxy-2'-oxopentyl)-amino-4-oxopyrimidine => 7,8-Dihydroneopterin 3'-triphosphate. 7,8-Dihydroneopterin 3'-triphosphate + H2O <=> 2,5-Diamino-6-(5'-triphosphoryl-3',4'-trihydroxy-2'-oxopentyl)-amino-4-oxopyrimidine (R04639, EC 3.5.4.16). Catalysed by GTP cyclohydrolase IA: folE.
5) 7,8-Dihydroneopterin 3'-triphosphate => Dihydroneopterin phosphate. Reaction R04638. No gene is listed for this step.
6) Dihydroneopterin phosphate => 7,8-Dihydroneopterin. Reaction R04621. No gene is listed for this step.
7) 7,8-Dihydroneopterin => 6-(Hydroxymethyl)-7,8-dihydropterin. 7,8-Dihydroneopterin <=> Glycolaldehyde + 6-(Hydroxymethyl)-7,8-dihydropterin (R03504, EC 4.1.2.25). Catalysed by 7,8-dihydroneopterin aldolase/epimerase/oxygenase: folB (CKJ54_02210).
8) 6-(Hydroxymethyl)-7,8-dihydropterin => 6-Hydroxymethyl-7,8-dihydropterin diphosphate. ATP + 6-(Hydroxymethyl)-7,8-dihydropterin <=> AMP + 6-Hydroxymethyl-7,8-dihydropterin diphosphate (R03503, EC 2.7.6.3). Catalysed by 2-amino-4-hydroxy-6-hydroxymethyldihydropteridine diphosphokinase: folK (CKJ54_02215).
9) From the product of step 7: 6-(Hydroxymethyl)-7,8-dihydropterin => Dihydropteroate. 6-(Hydroxymethyl)-7,8-dihydropterin + 4-Aminobenzoate <=> Dihydropteroate + H2O (R03066, EC 2.5.1.15). Catalysed by dihydropteroate synthase: folP (CKJ54_06130), folP (CKJ54_02205).
10) From the product of step 8: 6-Hydroxymethyl-7,8-dihydropterin diphosphate => Dihydropteroate. 6-Hydroxymethyl-7,8-dihydropterin diphosphate + 4-Aminobenzoate <=> Diphosphate + Dihydropteroate (R03067, EC 2.5.1.15). Catalysed by dihydropteroate synthase: folP.
11) Dihydropteroate => Dihydrofolate. ATP + Dihydropteroate + L-Glutamate <=> ADP + Orthophosphate + Dihydrofolate (R02237, EC 6.3.2.12, 6.3.2.17). Catalysed by dihydrofolate synthase / folylpolyglutamate synthase: CKJ54_07665.
12) Dihydrofolate <=> Tetrahydrofolate. Tetrahydrofolate + NAD+ <=> Dihydrofolate + NADH + H+ (R00936, EC 1.5.1.3). Catalysed by dihydrofolate reductase: CKJ54_16285. Alternatively: Tetrahydrofolate + NADP+ <=> Dihydrofolate + NADPH + H+ (R00939, EC 1.5.1.3). Catalysed by dihydrofolate reductase: CKJ54_16285.

Molybdenum cofactor biosynthesis, GTP => molybdenum cofactor (module M00880, partly present):
1) GTP => (8S)-3',8-Cyclo-7,8-dihydroguanosine 5'-triphosphate. GTP + S-Adenosyl-L-methionine + Reduced acceptor <=> (8S)-3',8-Cyclo-7,8-dihydroguanosine 5'-triphosphate + 5'-Deoxyadenosine + L-Methionine + Acceptor (R09394, EC 4.1.99.22). Catalysed by GTP 3',8-cyclase: CKJ54_04310.
2) (8S)-3',8-Cyclo-7,8-dihydroguanosine 5'-triphosphate => Precursor Z. (8S)-3',8-Cyclo-7,8-dihydroguanosine 5'-triphosphate + H2O <=> Precursor Z + Diphosphate (R11372, EC 4.6.1.17). Catalysed by cyclic pyranopterin monophosphate synthase: moaC (CKJ54_04285).
3) Precursor Z => Molybdopterin. Precursor Z + 2 Thiocarboxy-[sulfur-carrier protein] <=> Molybdopterin + 2 Sulfur-carrier protein (R09395, EC 2.8.1.12). Catalysed by molybdopterin synthase catalytic subunit: CKJ54_04295.
4) Molybdopterin => Adenylated molybdopterin. Reaction R09726. No gene is listed for this step.
5) Adenylated molybdopterin => Molybdoenzyme molybdenum cofactor. Adenylated molybdopterin + Molybdate <=> Molybdoenzyme molybdenum cofactor + AMP + H2O (R09735, EC 2.10.1.1). Catalysed by molybdopterin molybdotransferase: CKJ54_04835, CKJ54_21920.

Further reactions:
- GTP => 2,5-Diamino-6-(5-phospho-D-ribosylamino)pyrimidin-4(3H)-one. GTP + 4 H2O <=> Formate + 2,5-Diamino-6-(5-phospho-D-ribosylamino)pyrimidin-4(3H)-one + 2 Orthophosphate (R00425, EC 3.5.4.25). Catalysed by 3,4-dihydroxy 2-butanone 4-phosphate synthase / GTP cyclohydrolase II: CKJ54_14945.
- 7,8-Dihydroneopterin => 7,8-Dihydroxanthopterin. 7,8-Dihydroneopterin + Oxygen <=> 7,8-Dihydroxanthopterin + Formate + Glycolaldehyde (R11037, EC 1.13.11.81). Catalysed by 7,8-dihydroneopterin aldolase/epimerase/oxygenase: folB.
- 7,8-Dihydroneopterin <=> 7,8-Dihydromonapterin (R11073, EC 5.1.99.8). Catalysed by 7,8-dihydroneopterin aldolase/epimerase/oxygenase: folB.
- Dihydrofolate <=> Folate. Dihydrofolate + NAD+ <=> Folate + NADH + H+ (R02235, EC 1.5.1.3). Catalysed by dihydrofolate reductase: CKJ54_16285.
- Folate => Tetrahydrofolate. Tetrahydrofolate + 2 NAD+ <=> Folate + 2 NADH + 2 H+ (R00937, EC 1.5.1.3). Catalysed by dihydrofolate reductase: CKJ54_16285.
- Tetrahydrofolate <=> THF-L-glutamate. ATP + Tetrahydrofolate + L-Glutamate <=> ADP + Orthophosphate + THF-L-glutamate (R00942, EC 6.3.2.17). Catalysed by dihydrofolate synthase / folylpolyglutamate synthase: CKJ54_07665.
- Folate => Tetrahydrofolate. Tetrahydrofolate + 2 NADP+ <=> Folate + 2 NADPH + 2 H+ (R00940, EC 1.5.1.3). Catalysed by dihydrofolate reductase: CKJ54_16285.
- Dihydrofolate <=> Folate. Dihydrofolate + NADP+ <=> Folate + NADPH + H+ (R02236, EC 1.5.1.3). Catalysed by dihydrofolate reductase: CKJ54_16285.
- 4a-Hydroxytetrahydrobiopterin => Dihydrobiopterin. 4a-Hydroxytetrahydrobiopterin <=> Dihydrobiopterin + H2O (R04734, EC 4.2.1.96). Catalysed by 4a-hydroxytetrahydrobiopterin dehydratase: CKJ54_05875.
- 7,8-Dihydrobiopterin => Tetrahydrobiopterin. Tetrahydrobiopterin + NADP+ <=> 7,8-Dihydrobiopterin + NADPH + H+ (R11765, EC 1.5.1.3). Catalysed by dihydrofolate reductase: CKJ54_16285.
- Molybdoenzyme molybdenum cofactor => Guanylyl molybdenum cofactor. Molybdoenzyme molybdenum cofactor + GTP <=> Guanylyl molybdenum cofactor + Diphosphate (R11581, EC 2.7.7.77). Catalysed by molybdenum cofactor guanylyltransferase: CKJ54_07645.
- Chorismate => 4-Amino-4-deoxychorismate. Chorismate + L-Glutamine <=> 4-Amino-4-deoxychorismate + L-Glutamate (R01716, EC 2.6.1.85). Catalysed by para-aminobenzoate synthetase component II: CKJ54_00075; para-aminobenzoate synthetase component I: pabB (CKJ54_04955).
- 4-Amino-4-deoxychorismate => 4-Aminobenzoate. 4-Amino-4-deoxychorismate <=> 4-Aminobenzoate + Pyruvate (R05553, EC 4.1.3.38). Catalysed by 4-amino-4-deoxychorismate lyase: CKJ54_03220.
- THF-polyglutamate <=> THF-polyglutamate. ATP + THF-polyglutamate(n) + L-Glutamate <=> ADP + Orthophosphate + THF-polyglutamate(n+1) (R04241, EC 6.3.2.17). Catalysed by dihydrofolate synthase / folylpolyglutamate synthase: CKJ54_07665.

Compounds on the reference map, across all species:
GTP; Tetrahydrofolate; 5-Phospho-alpha-D-ribose 1-diphosphate; 4-Hydroxybenzoate; Chorismate; Glycolaldehyde; Dihydrobiopterin; Tetrahydrobiopterin; Dihydrofolate; Folate; 4-Aminobenzoate; Sepiapterin; Dihydropteroate; 5,6,7,8-Tetrahydromethanopterin; 6-(Hydroxymethyl)-7,8-dihydropterin; 2,5-Diamino-6-(5-phospho-D-ribosylamino)pyrimidin-4(3H)-one; Pyrimidodiazepine; 7,8-Dihydrobiopterin; THF-polyglutamate; 6-Pyruvoyltetrahydropterin; 6-Lactoyl-5,6,7,8-tetrahydropterin; 6-Hydroxymethyl-7,8-dihydropterin diphosphate; 7,8-Dihydroneopterin; 7,8-Dihydroneopterin 3'-triphosphate; Formamidopyrimidine nucleoside triphosphate; 2,5-Diaminopyrimidine nucleoside triphosphate; Molybdopterin; Dihydroneopterin phosphate; Neopterin; 7,8-Dihydromethanopterin; 2,5-Diamino-6-(5'-triphosphoryl-3',4'-trihydroxy-2'-oxopentyl)-amino-4-oxopyrimidine; Biopterin; THF-L-glutamate; 4-Amino-4-deoxychorismate; 4a-Hydroxytetrahydrobiopterin; 7-Cyano-7-carbaguanine; 7-Aminomethyl-7-carbaguanine; Molybdoenzyme molybdenum cofactor; Precursor Z; Tetrahydrosarcinapterin; Adenylated molybdopterin; Guanylyl molybdenum cofactor; 6-Carboxy-5,6,7,8-tetrahydropterin; 7-Carboxy-7-carbaguanine; L-threo-Tetrahydrobiopterin; 4-(beta-D-Ribofuranosyl)aniline 5'-phosphate; N-[(7,8-Dihydropterin-6-yl)methyl]-4-(beta-D-ribofuranosyl)aniline 5'-phosphate; 7,8-Dihydroneopterin 2'-phosphate; 7,8-Dihydroneopterin 2',3'-cyclic phosphate; 5,6,7,8-Tetrahydromonapterin; 7,8-Dihydromonapterin; 7,8-Dihydroxanthopterin; 7,8-Dihydromonapterin 3'-triphosphate; 4-(beta-D-Ribofuranosyl)phenol 5'-phosphate; (8S)-3',8-Cyclo-7,8-dihydroguanosine 5'-triphosphate; Cytidylyl molybdenum cofactor; Thio-molybdenum cofactor; 6-(1'-Hydroxy-2'-oxopropyl)-tetrahydropterin

Related pathways:
- Purine metabolism; Benzoate degradation; Phenylalanine, tyrosine and tryptophan biosynthesis; One carbon pool by folate; Methane metabolism
